Organism: Erythranthe guttata. PlantSEED functional roles with their genes and reactions; genes were assigned by protein similarity to curated Arabidopsis enzymes.

NADH dehydrogenase [ubiquinone] (EC 1.6.5.3) mitochondrial-encoded chain 4, ND4
  genes: Migut.L00682.1
  NADH [inside] + 5 H+ [inside] + Ubiquinone-8 [inside] => NAD [inside] + 4 H+ [outside] + Ubiquinol-8 [inside]
NADH dehydrogenase [ubiquinone] (EC 1.6.5.3) mitochondrial-encoded chain 5, ND5
  genes: Migut.J01211.1, Migut.F01235.1, Migut.O00324.1
  NADH [inside] + 5 H+ [inside] + Ubiquinone-8 [inside] => NAD [inside] + 4 H+ [outside] + Ubiquinol-8 [inside]
NADH dehydrogenase [ubiquinone] 1 alpha subcomplex subunit 1
  genes: Migut.L02050.1
  NADH [inside] + 5 H+ [inside] + Ubiquinone-8 [inside] => NAD [inside] + 4 H+ [outside] + Ubiquinol-8 [inside]
NADH dehydrogenase [ubiquinone] 1 alpha subcomplex subunit 12
  genes: Migut.F00100.1
  NADH [inside] + 5 H+ [inside] + Ubiquinone-8 [inside] => NAD [inside] + 4 H+ [outside] + Ubiquinol-8 [inside]
NADH dehydrogenase [ubiquinone] 1 alpha subcomplex subunit 13
  genes: Migut.G00605.1
  NADH [inside] + 5 H+ [inside] + Ubiquinone-8 [inside] => NAD [inside] + 4 H+ [outside] + Ubiquinol-8 [inside]
NADH dehydrogenase [ubiquinone] 1 alpha subcomplex subunit 2
  genes: Migut.D02119.1
  NADH [inside] + 5 H+ [inside] + Ubiquinone-8 [inside] => NAD [inside] + 4 H+ [outside] + Ubiquinol-8 [inside]
NADH dehydrogenase [ubiquinone] 1 alpha subcomplex subunit 5
  genes: Migut.F01081.1
  NADH [inside] + 5 H+ [inside] + Ubiquinone-8 [inside] => NAD [inside] + 4 H+ [outside] + Ubiquinol-8 [inside]
NADH dehydrogenase [ubiquinone] 1 alpha subcomplex subunit 6
  genes: Migut.N01855.1
  NADH [inside] + 5 H+ [inside] + Ubiquinone-8 [inside] => NAD [inside] + 4 H+ [outside] + Ubiquinol-8 [inside]
NADH dehydrogenase [ubiquinone] 1 alpha subcomplex subunit 8
  genes: Migut.F02022.1
  NADH [inside] + 5 H+ [inside] + Ubiquinone-8 [inside] => NAD [inside] + 4 H+ [outside] + Ubiquinol-8 [inside]
NADH dehydrogenase [ubiquinone] 1 alpha subcomplex subunit 9
  genes: Migut.D00483.1
  NADH [inside] + 5 H+ [inside] + Ubiquinone-8 [inside] => NAD [inside] + 4 H+ [outside] + Ubiquinol-8 [inside]
NADH dehydrogenase [ubiquinone] 1 beta subcomplex subunit 10
  genes: Migut.I00347.1
  NADH [inside] + 5 H+ [inside] + Ubiquinone-8 [inside] => NAD [inside] + 4 H+ [outside] + Ubiquinol-8 [inside]
NADH dehydrogenase [ubiquinone] 1 beta subcomplex subunit 2
  genes: Migut.N03197.1
  NADH [inside] + 5 H+ [inside] + Ubiquinone-8 [inside] => NAD [inside] + 4 H+ [outside] + Ubiquinol-8 [inside]
NADH dehydrogenase [ubiquinone] 1 beta subcomplex subunit 3
  genes: Migut.B00707.1
  NADH [inside] + 5 H+ [inside] + Ubiquinone-8 [inside] => NAD [inside] + 4 H+ [outside] + Ubiquinol-8 [inside]
NADH dehydrogenase [ubiquinone] 1 beta subcomplex subunit 7
  genes: Migut.D01210.1
  NADH [inside] + 5 H+ [inside] + Ubiquinone-8 [inside] => NAD [inside] + 4 H+ [outside] + Ubiquinol-8 [inside]
NADH dehydrogenase [ubiquinone] 1 beta subcomplex subunit 8
  genes: Migut.A00959.1
  NADH [inside] + 5 H+ [inside] + Ubiquinone-8 [inside] => NAD [inside] + 4 H+ [outside] + Ubiquinol-8 [inside]
NADH dehydrogenase [ubiquinone] 1 beta subcomplex subunit 9
  genes: Migut.N01277.1, Migut.B00174.1
  NADH [inside] + 5 H+ [inside] + Ubiquinone-8 [inside] => NAD [inside] + 4 H+ [outside] + Ubiquinol-8 [inside]
NADH dehydrogenase [ubiquinone] flavoprotein 1 (EC 1.6.5.3) (EC 1.6.99.3)
  genes: Migut.E00031.1
  NADH [inside] + 5 H+ [inside] + Ubiquinone-8 [inside] => NAD [inside] + 4 H+ [outside] + Ubiquinol-8 [inside]
NADH dehydrogenase [ubiquinone] flavoprotein 2 (EC 1.6.5.3) (EC 1.6.99.3)
  genes: Migut.D00371.1
  NADH [inside] + 5 H+ [inside] + Ubiquinone-8 [inside] => NAD [inside] + 4 H+ [outside] + Ubiquinol-8 [inside]
NADH dehydrogenase [ubiquinone] iron-sulfur protein 1 (EC 1.6.5.3) (EC 1.6.99.3)
  genes: Migut.K00926.1, Migut.H02232.1
  NADH [inside] + 5 H+ [inside] + Ubiquinone-8 [inside] => NAD [inside] + 4 H+ [outside] + Ubiquinol-8 [inside]
NADH dehydrogenase [ubiquinone] iron-sulfur protein 3 (EC 1.6.5.3) (EC 1.6.99.3)
  genes: Migut.D01524.1
  NADH [inside] + 5 H+ [inside] + Ubiquinone-8 [inside] => NAD [inside] + 4 H+ [outside] + Ubiquinol-8 [inside]
NADH dehydrogenase [ubiquinone] iron-sulfur protein 4
  genes: Migut.L00218.1, Migut.H00342.1
  NADH [inside] + 5 H+ [inside] + Ubiquinone-8 [inside] => NAD [inside] + 4 H+ [outside] + Ubiquinol-8 [inside]
NADH dehydrogenase [ubiquinone] iron-sulfur protein 5
  genes: Migut.D00213.1, Migut.D02475.1
  NADH [inside] + 5 H+ [inside] + Ubiquinone-8 [inside] => NAD [inside] + 4 H+ [outside] + Ubiquinol-8 [inside]
NADH dehydrogenase [ubiquinone] iron-sulfur protein 6
  genes: Migut.F00948.1
  NADH [inside] + 5 H+ [inside] + Ubiquinone-8 [inside] => NAD [inside] + 4 H+ [outside] + Ubiquinol-8 [inside]
NADH dehydrogenase [ubiquinone] iron-sulfur protein 7 (EC 1.6.5.3) (EC 1.6.99.3)
  genes: Migut.A00145.1
  NADH [inside] + 5 H+ [inside] + Ubiquinone-8 [inside] => NAD [inside] + 4 H+ [outside] + Ubiquinol-8 [inside]
NADH dehydrogenase [ubiquinone] iron-sulfur protein 8 (EC 1.6.5.3) (EC 1.6.99.3)
  genes: Migut.N01239.1, Migut.D01385.1, Migut.D01250.1
  NADH [inside] + 5 H+ [inside] + Ubiquinone-8 [inside] => NAD [inside] + 4 H+ [outside] + Ubiquinol-8 [inside]

PlantSEED subsystem: Respiratory complex I (mitochondrial).
Class: Energy
MetaCyc pathways covered: aerobic respiration I (cytochrome c); aerobic respiration III (alternative oxidase pathway)